L-leucine biosynthesis in Pelagibacterium lacus

Class: Amino-acid biosynthesis. Proteins placed by automatic annotation (unreviewed entries).

Sub-pathway: L-leucine from 3-methyl-2-oxobutanoate
Step 1 of 4: 2-isopropylmalate synthase (EC 2.3.3.13). Genes: leuA (DVH29_08305, A0A369W6H9)
  3-methyl-2-oxobutanoate + acetyl-CoA + H2O = (2S)-2-isopropylmalate + CoA + H(+) [RHEA:21524]
Step 2 of 4: 3-isopropylmalate dehydratase (EC 4.2.1.33). Genes: leuD (DVH29_10830, A0A369W5G7), leuC (DVH29_05760, A0A369WC20)
  (2R,3S)-3-isopropylmalate = (2S)-2-isopropylmalate [RHEA:32287]
Step 3 of 4: 3-isopropylmalate dehydrogenase (EC 1.1.1.85). Genes: leuB (DVH29_05570, A0A369W4K4)
  (2R,3S)-3-isopropylmalate + NAD(+) = 4-methyl-2-oxopentanoate + CO2 + NADH [RHEA:32271]
Step 4 of 4: branched-chain-amino-acid transaminase (EC 2.6.1.42). Genes: ilvE (DVH29_09970, A0A369W2I7)
  L-valine + 2-oxoglutarate = 3-methyl-2-oxobutanoate + L-glutamate [RHEA:24813]
  L-leucine + 2-oxoglutarate = 4-methyl-2-oxopentanoate + L-glutamate [RHEA:18321]
  L-isoleucine + 2-oxoglutarate = (S)-3-methyl-2-oxopentanoate + L-glutamate [RHEA:24801]
